Organism: Rubripirellula amarantea. Proteins placed by automatic annotation (unreviewed entries).

Member: UDP-3-O-(3-hydroxymyristoyl)glucosamine N-acyltransferase (EC 2.3.1.191). Genes: lpxD (Pla22_44440, A0A5C5WGL5)
  a UDP-3-O-[(3R)-3-hydroxyacyl]-alpha-D-glucosamine + a (3R)-hydroxyacyl-[ACP] = a UDP-2-N,3-O-bis[(3R)-3-hydroxyacyl]-alpha-D-glucosamine + holo-[ACP] + H(+) [RHEA:53836]

Pathway: LPS lipid A biosynthesis (bacterial outer membrane biogenesis) in Rubripirellula amarantea.
